One subsystem of EMBL GEMs Phycicoccus cremeus CGMCC 1 6963, a genome-scale metabolic model of Phycicoccus cremeus CGMCC 1 6963: 23 reactions and 35 genes.
The model file names no subsystems; reactions are grouped by the subsystem or pathway that their identifiers have in BiGG, VMH, KEGG or MetaCyc, so a group may be only a fragment of its pathway.

- Ethanol + NADP+ <=> Acetaldehyde + H+ + NADPH in the cytosol. Alcohol dehydrogenase (ethanol, NADP) (EC 1.1.1.1, 1.1.1.184, 1.1.1.2), encoded by WP_091756533.1 or WP_091761700.1 or WP_091762005.1.
- D-Glycerate 2-phosphate <=> H2O + Phosphoenolpyruvate in the cytosol. Enolase (EC 4.2.1.11), encoded by WP_091763305.1.
- ADP + H+ + Phosphoenolpyruvate => ATP + Pyruvate in the cytosol. Pyruvate kinase (EC 2.7.1.40), encoded by WP_091758165.1 or WP_091760630.1.
- CoA + NAD+ + Pyruvate => Acetyl-CoA + CO2 + NADH in the cytosol. Pyruvate dehydrogenase (EC 2.3.1.12), encoded by WP_091756612.1 and WP_091757892.1 and WP_091758180.1.
- CoA + Pyruvate + 2 Oxidized ferredoxin => Acetyl-CoA + CO2 + H+ + 2 Reduced ferredoxin in the cytosol. Pyruvate-ferredoxin oxidoreductase (EC 1.2.7.1, 1.2.7.11), encoded by WP_091761172.1.
- ATP + H2O + Pyruvate => AMP + 2 H+ + Phosphoenolpyruvate + Phosphate in the cytosol. Phosphoenolpyruvate synthase (EC 2.7.9.2), encoded by WP_091756992.1 or WP_091758082.1.
- D-Fructose 1,6-bisphosphate <=> Dihydroxyacetone phosphate + Glyceraldehyde 3-phosphate in the cytosol. Fructose-bisphosphate aldolase (EC 4.1.2.13), encoded by WP_091755718.1 or WP_091758080.1 or WP_091758676.1.
- Dihydroxyacetone phosphate <=> Glyceraldehyde 3-phosphate in the cytosol. Triose-phosphate isomerase (EC 5.3.1.1), encoded by WP_091760466.1 or WP_091760469.1.
- D-Fructose 6-phosphate <=> Dihydroxyacetone + Glyceraldehyde 3-phosphate in the cytosol. Fructose 6-phosphate aldolase (EC 4.1.2), no gene assigned.
- Glyceraldehyde 3-phosphate + NAD+ + Phosphate <=> 3-Phospho-D-glyceroyl phosphate + H+ + NADH in the cytosol. Glyceraldehyde-3-phosphate dehydrogenase (EC 1.2.1.59), encoded by WP_091760472.1.
- 3-Phospho-D-glycerate + ATP <=> 3-Phospho-D-glyceroyl phosphate + ADP in the cytosol. Phosphoglycerate kinase (EC 2.7.2.3), encoded by WP_091760469.1.
- D-Fructose 1,6-bisphosphate + H2O => D-Fructose 6-phosphate + Phosphate in the cytosol. Fructose-bisphosphatase (EC 3.1.3.11), encoded by WP_091755927.1 or WP_091756292.1.
- Beta D glucose 6 phosphate <=> D-Fructose 6-phosphate in the cytosol. Glucose 6 phosphate isomerase (EC 5.3.1.9), encoded by WP_091760447.1.
- D-Glucose 6-phosphate <=> D-Fructose 6-phosphate in the cytosol. Glucose-6-phosphate isomerase (EC 5.3.1.9), encoded by WP_091760447.1.
- NAD+ + Dihydrolipolprotein => H+ + NADH + Lipoylprotein in the cytosol. Glycine-cleavage complex (EC 1.8.1.4), encoded by WP_091757822.1 and WP_091761143.1.
- ATP + D-Glucose => ADP + D-Glucose 6-phosphate + H+ in the cytosol. Hexokinase (D-glucose:ATP) (EC 2.7.1.2), encoded by WP_091755720.1 or WP_091756877.1 or WP_091758860.1.
- GTP + Oxaloacetate => CO2 + GDP + Phosphoenolpyruvate in the cytosol. PEPCK re (EC 4.1.1.32), encoded by WP_091759776.1.
- D-Glycerate 2-phosphate <=> 3-Phospho-D-glycerate in the cytosol. Phosphoglycerate mutase (EC 5.4.2.12), encoded by WP_091755390.1 or WP_091755414.1 or WP_091758422.1.
- Glycogen => Branching glycogen in the cytosol. 1,4-alpha-glucan branching enzyme (glycogen -> bglycogen) (EC 2.4.1.18), encoded by WP_091758223.1.
- Branching glycogen => Glycogen in the cytosol. Glycogen debranching enzyme (bglycogen -> glycogen) (EC 2.4.1.18), encoded by WP_091757757.1.
- Glycogen + Phosphate => D-Glucose 1-phosphate in the cytosol. Glycogen phosphorylase, encoded by WP_091757535.1 or WP_091758223.1.
- ATP + D-Glucose 1-phosphate + H+ => ADPglucose + Diphosphate in the cytosol. Glucose-1-phosphate adenylyltransferase (EC 2.7.7.27), encoded by WP_091758840.1 or WP_091760319.1.
- ADPglucose => ADP + Glycogen + H+ in the cytosol. Glycogen synthase (ADPGlc) (EC 2.4.1.21), no gene assigned.

Subsystem: Glycolysis / Gluconeogenesis